Pathway: Pantothenate and CoA biosynthesis - Aquifex aeolicus
KEGG pathway aae00770
Organism: Aquifex aeolicus (Prokaryotes > Bacteria > Aquificota > Aquifex)
Genes are placed on KEGG's reference pathway by orthology. The organism may not use every step.
Class: Metabolism > Metabolism of cofactors and vitamins

Pantothenate biosynthesis, valine/L-aspartate => pantothenate (module M00119, complete in this genome)
1) L-Valine <=> 3-Methyl-2-oxobutanoic acid. L-Valine + 2-Oxoglutarate <=> 3-Methyl-2-oxobutanoic acid + L-Glutamate (R01214, EC 2.6.1.42). Catalysed by branched-chain amino acid aminotransferase: ilvE (aq_1893).
2) 3-Methyl-2-oxobutanoic acid => 2-Dehydropantoate. 5,10-Methylenetetrahydrofolate + 3-Methyl-2-oxobutanoic acid + H2O <=> Tetrahydrofolate + 2-Dehydropantoate (R01226, EC 2.1.2.11). Catalysed by 3-methyl-2-oxobutanoate hydroxymethyltransferase: panB (aq_1973).
3) 2-Dehydropantoate <=> (R)-Pantoate. (R)-Pantoate + NADP+ <=> 2-Dehydropantoate + NADPH + H+ (R02472, EC 1.1.1.169). Catalysed by 2-dehydropantoate 2-reductase: aq_1727.
4) New starting compound: L-Aspartate => beta-Alanine. L-Aspartate <=> beta-Alanine + CO2 (R00489, EC 4.1.1.11). Catalysed by aspartate 1-decarboxylase: panD (aq_476).
5) (R)-Pantoate + beta-Alanine => Pantothenate. ATP + (R)-Pantoate + beta-Alanine <=> AMP + Diphosphate + Pantothenate (R02473, EC 6.3.2.1). Catalysed by pantoate--beta-alanine ligase: panC (aq_2132).

Coenzyme A biosynthesis, pantothenate => CoA (module M00120, complete in this genome)
1) Pantothenate => D-4'-Phosphopantothenate. ATP + Pantothenate <=> ADP + D-4'-Phosphopantothenate (R03018, EC 2.7.1.33). Catalysed by type III pantothenate kinase: aq_1924.
2) D-4'-Phosphopantothenate => (R)-4'-Phosphopantothenoyl-L-cysteine. CTP + D-4'-Phosphopantothenate + L-Cysteine <=> CMP + Diphosphate + (R)-4'-Phosphopantothenoyl-L-cysteine (R04231, EC 6.3.2.5). Catalysed by phosphopantothenoylcysteine decarboxylase / phosphopantothenate---cysteine ligase: dfp (aq_815).
3) (R)-4'-Phosphopantothenoyl-L-cysteine => Pantetheine 4'-phosphate. (R)-4'-Phosphopantothenoyl-L-cysteine <=> Pantetheine 4'-phosphate + CO2 (R03269, EC 4.1.1.36). Catalysed by phosphopantothenoylcysteine decarboxylase / phosphopantothenate---cysteine ligase: dfp.
4) Pantetheine 4'-phosphate <=> Dephospho-CoA. ATP + Pantetheine 4'-phosphate <=> Diphosphate + Dephospho-CoA (R03035, EC 2.7.7.3). Catalysed by pantetheine-phosphate adenylyltransferase: kdtB (aq_253).
5) Dephospho-CoA => CoA. ATP + Dephospho-CoA <=> ADP + CoA (R00130, EC 2.7.1.24). Catalysed by dephospho-CoA kinase: aq_1985.

Further reactions
* Pantetheine 4'-phosphate <=> Dephospho-CoA. Dephospho-CoA + H2O <=> Pantetheine 4'-phosphate + AMP (R03036, EC 3.6.1.9). Catalysed by nucleoside triphosphate diphosphatase: aq_342.
* CoA + Apo-[acyl-carrier protein] => Acyl-carrier protein + Adenosine 3',5'-bisphosphate. CoA + Apo-[acyl-carrier protein] <=> Adenosine 3',5'-bisphosphate + Acyl-carrier protein (R01625, EC 2.7.8.7). Catalysed by holo-[acyl-carrier protein] synthase: acpS (aq_813).
* Pyruvate => (S)-2-Acetolactate. (S)-2-Acetolactate + CO2 <=> 2 Pyruvate (R00226, EC 2.2.1.6). Catalysed by acetolactate synthase I/II/III large subunit: ilvB (aq_451); acetolactate synthase I/III small subunit: ilvH (aq_1851).
* (S)-2-Acetolactate => (R)-2,3-Dihydroxy-3-methylbutanoate. (R)-2,3-Dihydroxy-3-methylbutanoate + NADP+ <=> (S)-2-Acetolactate + NADPH + H+ (R04439, EC 1.1.1.86). Catalysed by ketol-acid reductoisomerase: ilvC (aq_1245).
* (R)-2,3-Dihydroxy-3-methylbutanoate => 3-Methyl-2-oxobutanoic acid. (R)-2,3-Dihydroxy-3-methylbutanoate <=> 3-Methyl-2-oxobutanoic acid + H2O (R04441, EC 4.2.1.9). Catalysed by dihydroxy-acid dehydratase: ilvD (aq_837).
* Pantetheine => Pantetheine 4'-phosphate. ATP + Pantetheine <=> ADP + Pantetheine 4'-phosphate (R02971, EC 2.7.1.33). Catalysed by type III pantothenate kinase: aq_1924.
* N-((R)-Pantothenoyl)-L-cysteine => (R)-4'-Phosphopantothenoyl-L-cysteine. ATP + N-((R)-Pantothenoyl)-L-cysteine <=> ADP + (R)-4'-Phosphopantothenoyl-L-cysteine (R04391, EC 2.7.1.33). Catalysed by type III pantothenate kinase: aq_1924.

Modules complete in this genome
* Valine/isoleucine biosynthesis, pyruvate => valine / 2-oxobutanoate => isoleucine (M00019)
* Pantothenate biosynthesis, valine/L-aspartate => pantothenate (M00119)
* Coenzyme A biosynthesis, pantothenate => CoA (M00120)
